Organism: Populus trichocarpa
Source: MapMan bin assignment (PLAZA 5.0)

Genes assigned to this bin (2):
- Potri.001G053900
- LOC7481239 (hydroxyethylthiazole kinase)

MapMan bin: Coenzyme metabolism > thiamine pyrophosphate biosynthesis > thiazole biosynthesis > hydoxyethylthiazole kinase
Identifier: 7.2.2.2
Parent bin: Coenzyme metabolism > thiamine pyrophosphate biosynthesis > thiazole biosynthesis
